Organism: Mariniphaga sediminis. Proteins placed by automatic annotation (unreviewed entries).

Member: apolipoprotein N-acyltransferase (EC 2.3.1.269). Genes: lnt (D1164_19270, A0A399CYK8)
  N-terminal S-1,2-diacyl-sn-glyceryl-L-cysteinyl-[lipoprotein] + a glycerophospholipid = N-acyl-S-1,2-diacyl-sn-glyceryl-L-cysteinyl-[lipoprotein] + a 2-acyl-sn-glycero-3-phospholipid + H(+) [RHEA:48228]

Pathway: lipoprotein biosynthesis (N-acyl transfer) (protein modification) in Mariniphaga sediminis.
